Pathway: Arginine and proline metabolism - Streptomyces scabiei
KEGG pathway scb00330
Organism: Streptomyces scabiei (Prokaryotes > Bacteria > Actinomycetota > Streptomyces)
Derived from the reference map by orthology, which does not show that the pathway is active here.
Class: Metabolism > Amino acid metabolism

[Proline metabolism (module M00972, complete in this genome)]
1. L-Ornithine <=> L-Glutamate 5-semialdehyde. L-Ornithine + 2-Oxoglutarate <=> L-Glutamate 5-semialdehyde + L-Glutamate (R00667, EC 2.6.1.13). Catalysed by ornithine--oxo-acid transaminase: rocD (SCAB_78471), SCAB_12901.
2. L-Glutamate 5-semialdehyde <=> (S)-1-Pyrroline-5-carboxylate. L-Glutamate 5-semialdehyde <=> (S)-1-Pyrroline-5-carboxylate + H2O (R03314). Non-enzymatic.
3. (S)-1-Pyrroline-5-carboxylate <=> L-Proline. L-Proline + NAD+ <=> (S)-1-Pyrroline-5-carboxylate + NADH + H+ (R01248, EC 1.5.1.2). Catalysed by pyrroline-5-carboxylate reductase: SCAB_39221. Alternatively: L-Proline + NADP+ <=> (S)-1-Pyrroline-5-carboxylate + NADPH + H+ (R01251, EC 1.5.1.2). Catalysed by pyrroline-5-carboxylate reductase: SCAB_39221.
4. L-Proline => (S)-1-Pyrroline-5-carboxylate. L-Proline + Quinone <=> (S)-1-Pyrroline-5-carboxylate + Hydroquinone (R01253, EC 1.5.5.2). Catalysed by proline dehydrogenase: SCAB_27001.

[Proline biosynthesis, glutamate => proline (module M00015, complete in this genome)]
1. L-Glutamate => L-Glutamyl 5-phosphate. ATP + L-Glutamate <=> ADP + L-Glutamyl 5-phosphate (R00239, EC 2.7.2.11). Catalysed by glutamate 5-kinase: proB (SCAB_60201).
2. L-Glutamyl 5-phosphate => L-Glutamate 5-semialdehyde. L-Glutamate 5-semialdehyde + Orthophosphate + NADP+ <=> L-Glutamyl 5-phosphate + NADPH + H+ (R03313, EC 1.2.1.41). Catalysed by glutamate-5-semialdehyde dehydrogenase: proA (SCAB_60221).
3. L-Glutamate 5-semialdehyde <=> (S)-1-Pyrroline-5-carboxylate. L-Glutamate 5-semialdehyde <=> (S)-1-Pyrroline-5-carboxylate + H2O (R03314). Non-enzymatic.
4. (S)-1-Pyrroline-5-carboxylate <=> L-Proline. Reaction R01251 (SCAB_39221), as in step 3 of module M00972.

[GABA biosynthesis, eukaryotes, putrescine => GABA (module M00135, complete in this genome)]
1. Putrescine => N-Acetylputrescine. Reaction R01156. No gene is listed for this step.
2. N-Acetylputrescine => N4-Acetylaminobutanal. N-Acetylputrescine + H2O + Oxygen <=> N4-Acetylaminobutanal + Ammonia + Hydrogen peroxide (R04025, EC 1.4.3.4). Catalysed by monoamine oxidase: SCAB_0901, aofH (SCAB_14921).
3. N4-Acetylaminobutanal => 4-Acetamidobutanoate. N4-Acetylaminobutanal + NAD+ + H2O <=> 4-Acetamidobutanoate + NADH + H+ (R05050, EC 1.2.1.3). Catalysed by aldehyde dehydrogenase (NAD+): SCAB_39931, SCAB_72631, SCAB_34751, SCAB_65401, SCAB_81101.
4. 4-Acetamidobutanoate => 4-Aminobutanoate. Reaction R01987. No gene is listed for this step.

[Further reactions]
* S-Adenosylmethioninamine + Putrescine => Spermidine. S-Adenosylmethioninamine + Putrescine <=> 5'-Methylthioadenosine + Spermidine (R01920, EC 2.5.1.16). Catalysed by spermidine synthase: SCAB_42201.
* gamma-Glutamyl-gamma-aminobutyraldehyde => 4-(L-gamma-Glutamylamino)butanoate. gamma-Glutamyl-gamma-aminobutyraldehyde + NAD+ + H2O <=> 4-(L-gamma-Glutamylamino)butanoate + NADH + H+ (R07417, EC 1.2.1.99). Catalysed by 4-(gamma-glutamylamino)butanal dehydrogenase: SCAB_9751, SCAB_87671.
* gamma-Glutamyl-gamma-aminobutyraldehyde => 4-(L-gamma-Glutamylamino)butanoate. gamma-Glutamyl-gamma-aminobutyraldehyde + NADP+ + H2O <=> 4-(L-gamma-Glutamylamino)butanoate + NADPH + H+ (R07418, EC 1.2.1.99). Catalysed by 4-(gamma-glutamylamino)butanal dehydrogenase: SCAB_9751, SCAB_87671.
* L-Glutamate 5-semialdehyde => L-Glutamate. L-Glutamate 5-semialdehyde + NADP+ + H2O <=> L-Glutamate + NADPH + H+ (R13148, EC 1.2.1.88). Catalysed by 1-pyrroline-5-carboxylate dehydrogenase: SCAB_26991.
* L-Arginine => L-Ornithine. L-Arginine + 2 H2O <=> L-Ornithine + CO2 + 2 Ammonia (R13308, EC 3.5.3.27). Catalysed by arginine dihydrolase: SCAB_78481, SCAB_11871.
* N(omega)-Hydroxyarginine => Nitric oxide. 2 N(omega)-Hydroxyarginine + Reduced flavodoxin + 2 Oxygen <=> 2 L-Citrulline + 2 Nitric oxide + Oxidized flavodoxin + 2 H2O (R11713, EC 1.14.14.47). Catalysed by nitric-oxide synthase, bacterial: txtD (SCAB_31841).
* 4-Guanidinobutanamide => 4-Guanidinobutanoate. 4-Guanidinobutanamide + H2O <=> 4-Guanidinobutanoate + Ammonia (R03180, EC 3.5.1.4). Catalysed by amidase: amiA2 (SCAB_11161), SCAB_21681, SCAB_11681, SCAB_3781, SCAB_37761, SCAB_14161.
* L-Arginine => N(omega)-Hydroxyarginine. 2 L-Arginine + 2 Reduced flavodoxin + 2 Oxygen <=> 2 N(omega)-Hydroxyarginine + 2 Oxidized flavodoxin + 2 H2O (R11712, EC 1.14.14.47). Catalysed by nitric-oxide synthase, bacterial: txtD.
* Agmatine => N-Carbamoylputrescine. Agmatine + H2O <=> N-Carbamoylputrescine + Ammonia (R01416, EC 3.5.3.12). Catalysed by agmatine deiminase: SCAB_26891.
* 4-Aminobutyraldehyde => 4-Aminobutanoate. 4-Aminobutyraldehyde + NADP+ + H2O <=> 4-Aminobutanoate + NADPH + H+ (R01986, EC 1.2.1.3). Catalysed by aldehyde dehydrogenase (NAD+): SCAB_39931, SCAB_72631, SCAB_34751, SCAB_65401, SCAB_81101.
* 4-Aminobutyraldehyde => 4-Aminobutanoate. 4-Aminobutyraldehyde + NAD+ + H2O <=> 4-Aminobutanoate + NADH + H+ (R02549, EC 1.2.1.3). Catalysed by aldehyde dehydrogenase (NAD+): SCAB_39931, SCAB_72631, SCAB_34751, SCAB_65401, SCAB_81101.
* Putrescine => N-Acetylputrescine. Acetyl-CoA + Putrescine <=> CoA + N-Acetylputrescine (R01154, EC 2.3.1.57). Catalysed by diamine N-acetyltransferase: SCAB_38251, SCAB_66191.
* Creatinine => N-Methylhydantoin. Creatinine + H2O <=> N-Methylhydantoin + Ammonia (R02922, EC 3.5.4.21). Catalysed by cytosine/creatinine deaminase: SCAB_37331; cytosine/creatinine deaminase: SCAB_38521.
* L-Glutamate 5-semialdehyde => L-Glutamate. L-Glutamate 5-semialdehyde + NAD+ + H2O <=> L-Glutamate + NADH + H+ (R00245, EC 1.2.1.88). Catalysed by 1-pyrroline-5-carboxylate dehydrogenase: SCAB_26991.
* (S)-1-Pyrroline-5-carboxylate => L-Glutamate. (S)-1-Pyrroline-5-carboxylate + NAD+ + 2 H2O <=> L-Glutamate + NADH + H+ (R00707, EC 1.2.1.88). Catalysed by 1-pyrroline-5-carboxylate dehydrogenase: SCAB_26991.
* L-1-Pyrroline-3-hydroxy-5-carboxylate => Hydroxyproline. Hydroxyproline + NAD+ <=> L-1-Pyrroline-3-hydroxy-5-carboxylate + NADH + H+ (R03291, EC 1.5.1.2). Catalysed by pyrroline-5-carboxylate reductase: SCAB_39221.
* L-1-Pyrroline-3-hydroxy-5-carboxylate => Hydroxyproline. Hydroxyproline + NADP+ <=> L-1-Pyrroline-3-hydroxy-5-carboxylate + NADPH + H+ (R03293, EC 1.5.1.2). Catalysed by pyrroline-5-carboxylate reductase: SCAB_39221.
* L-4-Hydroxyglutamate semialdehyde => L-erythro-4-Hydroxyglutamate. L-erythro-4-Hydroxyglutamate + NADH + H+ <=> L-4-Hydroxyglutamate semialdehyde + NAD+ + H2O (R05051, EC 1.2.1.88). Catalysed by 1-pyrroline-5-carboxylate dehydrogenase: SCAB_26991.
* L-erythro-4-Hydroxyglutamate => (4R)-4-Hydroxy-2-oxoglutarate. L-erythro-4-Hydroxyglutamate + 2-Oxoglutarate <=> (4R)-4-Hydroxy-2-oxoglutarate + L-Glutamate (R05052, EC 2.6.1.1). Catalysed by aspartate aminotransferase: aspC (SCAB_37271).
* L-1-Pyrroline-3-hydroxy-5-carboxylate => L-erythro-4-Hydroxyglutamate. L-1-Pyrroline-3-hydroxy-5-carboxylate + NAD+ + 2 H2O <=> L-erythro-4-Hydroxyglutamate + NADH + H+ (R04444, EC 1.2.1.88). Catalysed by 1-pyrroline-5-carboxylate dehydrogenase: SCAB_26991.
* L-1-Pyrroline-3-hydroxy-5-carboxylate => L-erythro-4-Hydroxyglutamate. L-1-Pyrroline-3-hydroxy-5-carboxylate + NADP+ + 2 H2O <=> L-erythro-4-Hydroxyglutamate + NADPH + H+ (R04445, EC 1.2.1.88). Catalysed by 1-pyrroline-5-carboxylate dehydrogenase: SCAB_26991.
* L-Proline <=> D-Proline (R01255, EC 5.1.1.4). Catalysed by proline racemase: SCAB_12611, prdF (SCAB_89281).
* D-Proline => 1-Pyrroline-2-carboxylate. D-Proline + Oxygen <=> 1-Pyrroline-2-carboxylate + Hydrogen peroxide (R02894, EC 1.4.3.3). Catalysed by D-amino-acid oxidase: SCAB_13211.
* Peptide => L-Proline. Peptide + H2O <=> L-Proline + Peptide (R00135, EC 3.4.11.5). Catalysed by proline iminopeptidase: SCAB_69161.

[Other genes on the map]
* gbh (SCAB_58101): putative guanidinobutyrase [K25365; EC 3.5.3.7, 3.5.3.10]

[Modules complete in this genome]
* GABA biosynthesis, eukaryotes, putrescine => GABA (M00135)
* Proline biosynthesis, glutamate => proline (M00015)
* Proline degradation, proline => glutamate (M00970)
* Proline metabolism (M00972)
